N(7)-methylguanine-tRNA biosynthesis in Lachnotalea glycerini

Class: tRNA modification. Proteins placed by automatic annotation (unreviewed entries).

Member: tRNA (guanine(46)-N(7))-methyltransferase (EC 2.1.1.33). Genes: trmB (CG710_017585, A0A255I2E4)
  guanosine(46) in tRNA + S-adenosyl-L-methionine = N(7)-methylguanosine(46) in tRNA + S-adenosyl-L-homocysteine [RHEA:42708]
